MapMan bin: RNA processing > organelle machinery > RNA modification > C-to-U RNA editing > PPR-type RNA editing factor activities > RNA editing factor (CWM1)
Species: Quercus lobata
Database: MapMan bin assignment (PLAZA 5.0)
Identifier: 16.11.3.3.4.61
Parent bin: RNA processing > organelle machinery > RNA modification > C-to-U RNA editing > PPR-type RNA editing factor activities

Genes assigned to this bin (1):
- LOC115988367 (Pentatricopeptide repeat (PPR-like) superfamily protein)
